Organism: Arthrobacter ulcerisalmonis. Proteins placed by automatic annotation (unreviewed entries).

Sub-pathway: ppGpp from GTP
Step 1 of 2: GTP diphosphokinase (EC 2.7.6.5). Genes: relA_2 (PSET11_02658, A0A3P5X8X3)
  GTP + ATP = guanosine 3'-diphosphate 5'-triphosphate + AMP [RHEA:22088]

Pathway: ppGpp biosynthesis (purine metabolism) in Arthrobacter ulcerisalmonis.
